Organism: Desulfomicrobium orale DSM 12838. Proteins placed by automatic annotation (unreviewed entries).

Sub-pathway: cob(II)yrinate a,c-diamide from sirohydrochlorin (anaerobic route)
Step 6 of 10: cobalt-precorrin-5B (C(1))-methyltransferase (EC 2.1.1.195). Genes: cbiD (AXF15_12565, A0A0X8JS06)
  Co-precorrin-5B + S-adenosyl-L-methionine = Co-precorrin-6A + S-adenosyl-L-homocysteine [RHEA:26285]
Step 10 of 10: cobyrinate a,c-diamide synthase (glutamine-hydrolyzing) (EC 6.3.5.11). Genes: cbiA (AXF15_12570, A0A0X8JS10), cbiA (AXF15_07395, A0A109W602)
  cob(II)yrinate + 2 L-glutamine + 2 ATP + 2 H2O = cob(II)yrinate a,c diamide + 2 L-glutamate + 2 ADP + 2 phosphate + 2 H(+) [RHEA:26289]

Sub-pathway: adenosylcobalamin from cob(II)yrinate a,c-diamide
Step 2 of 7: corrinoid adenosyltransferase (EC 2.5.1.17). Genes: AXF15_10280 (A0A0X8JRD6)
  2 cob(II)alamin + reduced [electron-transfer flavoprotein] + 2 ATP = 2 adenosylcob(III)alamin + 2 triphosphate + oxidized [electron-transfer flavoprotein] + 3 H(+) [RHEA:28671]
  2 cob(II)yrinate a,c diamide + reduced [electron-transfer flavoprotein] + 2 ATP = 2 adenosylcob(III)yrinate a,c-diamide + 2 triphosphate + oxidized [electron-transfer flavoprotein] + 3 H(+) [RHEA:11528]
Step 5 of 7: adenosylcobinamide-phosphate guanylyltransferase (EC 2.7.7.62); adenosylcobinamide kinase (EC 2.7.1.156). Genes: AXF15_04000 (A0A0X8JPF8)
  adenosylcob(III)inamide phosphate + GTP + H(+) = adenosylcob(III)inamide-GDP + diphosphate [RHEA:22712]
  adenosylcob(III)inamide + ATP = adenosylcob(III)inamide phosphate + ADP + H(+) [RHEA:15769]
  adenosylcob(III)inamide + GTP = adenosylcob(III)inamide phosphate + GDP + H(+) [RHEA:15765]
Step 7 of 7: adenosylcobinamide-GDP ribazoletransferase (EC 2.7.8.26). Genes: cobS (AXF15_07050, A0A0X8JQ29)
  alpha-ribazole + adenosylcob(III)inamide-GDP = adenosylcob(III)alamin + GMP + H(+) [RHEA:16049]
  alpha-ribazole 5'-phosphate + adenosylcob(III)inamide-GDP = adenosylcob(III)alamin 5'-phosphate + GMP + H(+) [RHEA:23560]

Not placed at a step:
Member: threonine-phosphate decarboxylase (EC 4.1.1.81). Genes: cobQ (AXF15_01685, A0A0X8JNC2)
  O-phospho-L-threonine + H(+) = (R)-1-aminopropan-2-yl phosphate + CO2 [RHEA:11492]
Other members. Genes: cobD (AXF15_02205, A0A0X8JNK3), AXF15_12560 (A0A0X8JS28), AXF15_12575 (A0A0X8JS49), AXF15_12550 (A0A0X8JS57), AXF15_09815 (A0A120KN88)

Pathway: adenosylcobalamin biosynthesis (cofactor biosynthesis) in Desulfomicrobium orale DSM 12838.
